Adenosylcobalamin biosynthesis in Micromonospora narathiwatensis

Class: Cofactor biosynthesis. Proteins placed by automatic annotation (unreviewed entries).

Sub-pathway: adenosylcobalamin from cob(II)yrinate a,c-diamide
Step 2 of 7: corrinoid adenosyltransferase (EC 2.5.1.17). Genes: GA0070621_3719 (A0A1A9A1R1)
  2 cob(II)alamin + reduced [electron-transfer flavoprotein] + 2 ATP = 2 adenosylcob(III)alamin + 2 triphosphate + oxidized [electron-transfer flavoprotein] + 3 H(+) [RHEA:28671]
  2 cob(II)yrinate a,c diamide + reduced [electron-transfer flavoprotein] + 2 ATP = 2 adenosylcob(III)yrinate a,c-diamide + 2 triphosphate + oxidized [electron-transfer flavoprotein] + 3 H(+) [RHEA:11528]
Step 5 of 7: adenosylcobinamide-phosphate guanylyltransferase (EC 2.7.7.62); adenosylcobinamide kinase (EC 2.7.1.156). Genes: GA0070621_3238 (A0A1A8ZXZ2)
  adenosylcob(III)inamide phosphate + GTP + H(+) = adenosylcob(III)inamide-GDP + diphosphate [RHEA:22712]
  adenosylcob(III)inamide + ATP = adenosylcob(III)inamide phosphate + ADP + H(+) [RHEA:15769]
  adenosylcob(III)inamide + GTP = adenosylcob(III)inamide phosphate + GDP + H(+) [RHEA:15765]
Step 7 of 7: adenosylcobinamide-GDP ribazoletransferase (EC 2.7.8.26). Genes: cobS (GA0070621_3239, A0A1A8ZXQ9)
  alpha-ribazole 5'-phosphate + adenosylcob(III)inamide-GDP = adenosylcob(III)alamin 5'-phosphate + GMP + H(+) [RHEA:23560]
  alpha-ribazole + adenosylcob(III)inamide-GDP = adenosylcob(III)alamin + GMP + H(+) [RHEA:16049]

Not placed at a step:
Other members. Genes: cobQ (GA0070621_3615, A0A1A9A0N3), cobD (GA0070621_3616, A0A1A9A1M7)
